DTTP biosynthesis in Lucilia cuprina

Class: Pyrimidine metabolism. Proteins placed by automatic annotation (unreviewed entries).

Member: thymidylate synthase (EC 2.1.1.45). Genes: FF38_10685 (A0A0L0CID9)
  dUMP + (6R)-5,10-methylene-5,6,7,8-tetrahydrofolate = 7,8-dihydrofolate + dTMP [RHEA:12104]
